EMBL GEMs Leptolyngbya valderiana BDU 20041: Transport, Inner Membrane
Organism: Leptolyngbya valderiana BDU 20041
100 reactions and 32 genes.
The model file names no subsystems; reactions are grouped by the subsystem or pathway that their identifiers have in BiGG, VMH, KEGG or MetaCyc, so a group may be only a fragment of its pathway.

- 1,2-Diacyl-sn-glycerol (dioctadec-11-enoyl, n-C18:1) [periplasm] -> 1,2-Diacyl-sn-glycerol (dioctadec-11-enoyl, n-C18:1) [cytosol]. 1,2 diacylglycerol transport via flipping (periplasm to cytoplasm, n-C18:1), no gene assigned.
- 2-dodecanoyl-sn-glycerol 3-phosphate [periplasm] -> 2-dodecanoyl-sn-glycerol 3-phosphate [cytosol]. 2-Acyl-sn-glycero-3-phosphatidate (n-C12:0) transporter via facilitated diffusion (periplasm), no gene assigned.
- 2-tetradecanoyl-sn-glycerol 3-phosphate [periplasm] -> 2-tetradecanoyl-sn-glycerol 3-phosphate [cytosol]. 2-Acyl-sn-glycero-3-phosphatidate (n-C14:0) transporter via facilitated diffusion (periplasm), no gene assigned.
- 2-tetradec-7-enoyl-sn-glycerol 3-phosphate [periplasm] -> 2-tetradec-7-enoyl-sn-glycerol 3-phosphate [cytosol]. 2-Acyl-sn-glycero-3-phosphatidate (n-C14:1) transporter via facilitated diffusion (periplasm), no gene assigned.
- 2-hexadecanoyl-sn-glycerol 3-phosphate [periplasm] -> 2-hexadecanoyl-sn-glycerol 3-phosphate [cytosol]. 2-Acyl-sn-glycero-3-phosphatidate (n-C16:0) transporter via facilitated diffusion (periplasm), no gene assigned.
- 2-hexadec-9-enoyl-sn-glycerol 3-phosphate [periplasm] -> 2-hexadec-9-enoyl-sn-glycerol 3-phosphate [cytosol]. 2-Acyl-sn-glycero-3-phosphatidate (n-C16:1) transporter via facilitated diffusion (periplasm), no gene assigned.
- 2-octadecanoyl-sn-glycerol 3-phosphate [periplasm] -> 2-octadecanoyl-sn-glycerol 3-phosphate [cytosol]. 2-Acyl-sn-glycero-3-phosphatidate (n-C18:0) transporter via facilitated diffusion (periplasm), no gene assigned.
- 2-octadec-11-enoyl-sn-glycerol 3-phosphate [periplasm] -> 2-octadec-11-enoyl-sn-glycerol 3-phosphate [cytosol]. 2-Acyl-sn-glycero-3-phosphatidate (n-C18:1) transporter via facilitated diffusion (periplasm), no gene assigned.
- 2-Acyl-sn-glycero-3-phosphoethanolamine (n-C12:0) [periplasm] -> 2-Acyl-sn-glycero-3-phosphoethanolamine (n-C12:0) [cytosol]. 2-Acyl-sn-glycero-3-phosphoethanolamine (n-C12:0) transporter via facilitated diffusion (periplasm), no gene assigned.
- 2-Acyl-sn-glycero-3-phosphoethanolamine (n-C14:0) [periplasm] -> 2-Acyl-sn-glycero-3-phosphoethanolamine (n-C14:0) [cytosol]. 2-Acyl-sn-glycero-3-phosphoethanolamine (n-C14:0) transporter via facilitated diffusion (periplasm), no gene assigned.
- 2-Acyl-sn-glycero-3-phosphoethanolamine (n-C14:1) [periplasm] -> 2-Acyl-sn-glycero-3-phosphoethanolamine (n-C14:1) [cytosol]. 2-Acyl-sn-glycero-3-phosphoethanolamine (n-C14:1) transporter via facilitated diffusion (periplasm), no gene assigned.
- 2-Acyl-sn-glycero-3-phosphoethanolamine (n-C16:0) [periplasm] -> 2-Acyl-sn-glycero-3-phosphoethanolamine (n-C16:0) [cytosol]. 2-Acyl-sn-glycero-3-phosphoethanolamine (n-C16:0) transporter via facilitated diffusion (periplasm), no gene assigned.
- 2-Acyl-sn-glycero-3-phosphoethanolamine (n-C16:1) [periplasm] -> 2-Acyl-sn-glycero-3-phosphoethanolamine (n-C16:1) [cytosol]. 2-Acyl-sn-glycero-3-phosphoethanolamine (n-C16:1) transporter via facilitated diffusion (periplasm), no gene assigned.
- 2-Acyl-sn-glycero-3-phosphoethanolamine (n-C18:0) [periplasm] -> 2-Acyl-sn-glycero-3-phosphoethanolamine (n-C18:0) [cytosol]. 2-Acyl-sn-glycero-3-phosphoethanolamine (n-C18:0) transporter via facilitated diffusion (periplasm), no gene assigned.
- 2-Acyl-sn-glycero-3-phosphoglycerol (n-C12:0) [periplasm] -> 2-Acyl-sn-glycero-3-phosphoglycerol (n-C12:0) [cytosol]. 2-Acyl-sn-glycero-3-phosphoglycerol (n-C12:0) transporter via facilitated diffusion (periplasm), no gene assigned.
- 2-Acyl-sn-glycero-3-phosphoglycerol (n-C14:0) [periplasm] -> 2-Acyl-sn-glycero-3-phosphoglycerol (n-C14:0) [cytosol]. 2-Acyl-sn-glycero-3-phosphoglycerol (n-C14:0) transporter via facilitated diffusion (periplasm), no gene assigned.
- 2-Acyl-sn-glycero-3-phosphoglycerol (n-C14:1) [periplasm] -> 2-Acyl-sn-glycero-3-phosphoglycerol (n-C14:1) [cytosol]. 2-Acyl-sn-glycero-3-phosphoglycerol (n-C14:1) transporter via facilitated diffusion (periplasm), no gene assigned.
- 2-Acyl-sn-glycero-3-phosphoglycerol (n-C16:0) [periplasm] -> 2-Acyl-sn-glycero-3-phosphoglycerol (n-C16:0) [cytosol]. 2-Acyl-sn-glycero-3-phosphoglycerol (n-C16:0) transporter via facilitated diffusion (periplasm), no gene assigned.
- 2-Acyl-sn-glycero-3-phosphoglycerol (n-C16:1) [periplasm] -> 2-Acyl-sn-glycero-3-phosphoglycerol (n-C16:1) [cytosol]. 2-Acyl-sn-glycero-3-phosphoglycerol (n-C16:1) transporter via facilitated diffusion (periplasm), no gene assigned.
- 2-Acyl-sn-glycero-3-phosphoglycerol (n-C18:0) [periplasm] -> 2-Acyl-sn-glycero-3-phosphoglycerol (n-C18:0) [cytosol]. 2-Acyl-sn-glycero-3-phosphoglycerol (n-C18:0) transporter via facilitated diffusion (periplasm), no gene assigned.
- 2-Acyl-sn-glycero-3-phosphoglycerol (n-C18:1) [periplasm] -> 2-Acyl-sn-glycero-3-phosphoglycerol (n-C18:1) [cytosol]. 2-Acyl-sn-glycero-3-phosphoglycerol (n-C18:1) transporter via facilitated diffusion (periplasm), no gene assigned.
- H+ [periplasm] + 3-Oxoadipate [periplasm] <-> H+ [cytosol] + 3-Oxoadipate [cytosol]. 3OXOADPt LPAREN pp RPAREN, no gene assigned.
- Adenine [periplasm] + H+ [periplasm] <-> Adenine [cytosol] + H+ [cytosol]. Adenine transport via proton symport (reversible) (periplasm), encoded by WP_063717135.1.
- ATP [cytosol] + H2O [cytosol] + D-Alanyl-D-alanine [periplasm] -> ADP [cytosol] + D-Alanyl-D-alanine [cytosol] + H+ [cytosol] + Phosphate [cytosol]. D-alanyl-D-alanine (DalaDala) transport via ABC system (periplasm), no gene assigned.
- ATP [cytosol] + H2O [cytosol] + L-Arginine [periplasm] -> ADP [cytosol] + L-Arginine [cytosol] + H+ [cytosol] + Phosphate [cytosol]. L-arginine transport via ABC system (periplasm) (EC 3.6.3.21), encoded by WP_063714994.1 and WP_063719558.1.
- Arsenite [cytosol] + Sodium [periplasm] -> Sodium [cytosol] + Arsenite [periplasm]. Arsenite transporter via sodium antiport (periplasm), encoded by WP_063714587.1.
- L-Aspartate [periplasm] + H+ [periplasm] -> L-Aspartate [cytosol] + H+ [cytosol]. L-aspartate transport in via proton symport (periplasm), encoded by WP_063719104.1.
- ATP [cytosol] + H2O [cytosol] + Calcium [periplasm] -> ADP [cytosol] + Calcium [cytosol] + H+ [cytosol] + Phosphate [cytosol]. Calcium transport via ABC system (periplasm) (EC 3.6.3.8), encoded by WP_039723728.1.
- Choline [periplasm] + H+ [periplasm] -> Choline [cytosol] + H+ [cytosol]. Choline transport via proton symport (periplasm), encoded by WP_063716635.1 or WP_063717472.1.
- CO2 [periplasm] <-> CO2 [cytosol]. CO2 transporter via diffusion (periplasm), spontaneous (no gene).
- D-Alanine [periplasm] + H+ [periplasm] -> D-Alanine [cytosol] + H+ [cytosol]. D-alanine transport in via proton symport (periplasm), no gene assigned.
- Ethanol [periplasm] <-> Ethanol [cytosol]. Ethanol reversible transport via diffusion (periplasm), spontaneous (no gene).
- Enterochelin [cytosol] + H+ [periplasm] -> H+ [cytosol] + Enterochelin [periplasm]. Enterochelin transport (secretion), no gene assigned.
- D-Galacturonate [periplasm] + H+ [periplasm] <-> D-Galacturonate [cytosol] + H+ [cytosol]. D-galacturonate transport via proton symport, reversible (periplasm), encoded by WP_063716815.1.
- D-Gluconate [periplasm] + H+ [periplasm] <-> D-Gluconate [cytosol] + H+ [cytosol]. D-gluconate transport via proton symport, reversible (periplasm), no gene assigned.
- D-Glucose [periplasm] + H+ [periplasm] -> D-Glucose [cytosol] + H+ [cytosol]. D-glucose transport in via proton symport (periplasm), encoded by WP_063717939.1.
- D-Glucuronate [periplasm] + H+ [periplasm] <-> D-Glucuronate [cytosol] + H+ [cytosol]. D-glucuronate transport via proton symport, reversible (periplasm), encoded by WP_063716815.1.
- L-Glutamate [periplasm] + H+ [periplasm] <-> L-Glutamate [cytosol] + H+ [cytosol]. L-glutamate transport via proton symport, reversible (periplasm), encoded by WP_063719104.1.
- Glycerol [cytosol] <-> Glycerol [periplasm]. Glycerol transport via channel (periplasm), spontaneous (no gene).
- ATP [cytosol] + H2O [cytosol] + Reduced glutathione [periplasm] -> ADP [cytosol] + Reduced glutathione [cytosol] + H+ [cytosol] + Phosphate [cytosol]. Reduced glutathione via ABC system (periplasm), encoded by WP_063714773.1 and WP_063714977.1 and WP_063716701.1 and WP_063717648.1.
- Guanine [periplasm] + H+ [periplasm] -> Guanine [cytosol] + H+ [cytosol]. Guanine transport in via proton symport (periplasm), encoded by WP_063717135.1.
- Sodium [periplasm] + Bicarbonate [periplasm] -> Bicarbonate [cytosol] + Sodium [cytosol]. Bicarbonate transport (Na/HCO3 cotransport periplasme), encoded by WP_063718031.1.
- H2O [periplasm] <-> H2O [cytosol]. H2O transport via diffusion (periplasm), spontaneous (no gene).
- H+ [periplasm] + Hexanoate (n-C6:0) [periplasm] <-> H+ [cytosol] + Hexanoate (n-C6:0) [cytosol]. Hexanoate transport via proton symport, reversible (periplasm), no gene assigned.
- H+ [periplasm] + Hypoxanthine [periplasm] -> H+ [cytosol] + Hypoxanthine [cytosol]. Hypoxanthine transport in via proton symport (periplasm), encoded by WP_063717135.1.
- ATP [cytosol] + H2O [cytosol] + L-Isoleucine [periplasm] -> ADP [cytosol] + H+ [cytosol] + L-Isoleucine [cytosol] + Phosphate [cytosol]. L-isoleucine transport via ABC system (periplasm), encoded by WP_063719508.1 and WP_063719509.1 and WP_063719510.1 and WP_063719511.1 and WP_063719515.1.
- ATP [cytosol] + H2O [cytosol] + KDO(2)-lipid IV(A) [cytosol] -> ADP [cytosol] + H+ [cytosol] + Phosphate [cytosol] + KDO(2)-lipid IV(A) [periplasm]. KDO(2)-lipid IV A transport via ABC system (periplasm), encoded by WP_063716365.1 or WP_063718697.1.
- ATP [cytosol] + H2O [cytosol] + L-Leucine [periplasm] -> ADP [cytosol] + H+ [cytosol] + L-Leucine [cytosol] + Phosphate [cytosol]. L-leucine transport via ABC system (periplasm), encoded by WP_063719508.1 and WP_063719509.1 and WP_063719510.1 and WP_063719511.1 and WP_063719515.1.
- ATP [cytosol] + H2O [cytosol] + L-Lysine [periplasm] -> ADP [cytosol] + H+ [cytosol] + L-Lysine [cytosol] + Phosphate [cytosol]. L-lysine transport via ABC system (periplasm) (EC 3.6.3.21), encoded by WP_063714994.1 and WP_063719558.1.
- H+ [periplasm] + Melibiose [periplasm] -> H+ [cytosol] + Melibiose [cytosol]. Melibiose transport in via symport (periplasm), encoded by WP_063715659.1.
- Methanol [periplasm] <-> Methanol [cytosol]. Methanol reversible transport via diffusion (periplasm), spontaneous (no gene).
- H+ [periplasm] + Nitrate [periplasm] -> H+ [cytosol] + Nitrate [cytosol]. Nitrate transport in via proton symport (periplasm), no gene assigned.
- Formate [cytosol] + Oxalate [periplasm] <-> Oxalate [cytosol] + Formate [periplasm]. Oxalate:Formate antiporter (periplasm), encoded by WP_063715955.1.
- ATP [cytosol] + H2O [cytosol] + 1,2-didodecanoyl-sn-glycerol 3-phosphate [cytosol] -> ADP [cytosol] + H+ [cytosol] + Phosphate [cytosol] + 1,2-didodecanoyl-sn-glycerol 3-phosphate [periplasm]. Phosphatidate transport via ABC system (n-C12:0, periplasm), encoded by WP_063716365.1 or WP_063718697.1.
- ATP [cytosol] + H2O [cytosol] + 1,2-ditetradecanoyl-sn-glycerol 3-phosphate [cytosol] -> ADP [cytosol] + H+ [cytosol] + Phosphate [cytosol] + 1,2-ditetradecanoyl-sn-glycerol 3-phosphate [periplasm]. Phosphatidate transport via ABC system (n-C14:0, periplasm), encoded by WP_063716365.1 or WP_063718697.1.
- ATP [cytosol] + H2O [cytosol] + 1,2-ditetradec-7-enoyl-sn-glycerol 3-phosphate [cytosol] -> ADP [cytosol] + H+ [cytosol] + Phosphate [cytosol] + 1,2-ditetradec-7-enoyl-sn-glycerol 3-phosphate [periplasm]. Phosphatidate transport via ABC system (n-C14:1, periplasm), encoded by WP_063716365.1 or WP_063718697.1.
- ATP [cytosol] + H2O [cytosol] + 1,2-dihexadecanoyl-sn-glycerol 3-phosphate [cytosol] -> ADP [cytosol] + H+ [cytosol] + Phosphate [cytosol] + 1,2-dihexadecanoyl-sn-glycerol 3-phosphate [periplasm]. Phosphatidate transport via ABC system (n-C16:0, periplasm), encoded by WP_063716365.1 or WP_063718697.1.
- ATP [cytosol] + H2O [cytosol] + 1,2-dihexadec-9-enoyl-sn-glycerol 3-phosphate [cytosol] -> ADP [cytosol] + H+ [cytosol] + Phosphate [cytosol] + 1,2-dihexadec-9-enoyl-sn-glycerol 3-phosphate [periplasm]. Phosphatidate transport via ABC system (n-C16:1, periplasm), encoded by WP_063716365.1 or WP_063718697.1.
- ATP [cytosol] + H2O [cytosol] + 1,2-dioctadecanoyl-sn-glycerol 3-phosphate [cytosol] -> ADP [cytosol] + H+ [cytosol] + Phosphate [cytosol] + 1,2-dioctadecanoyl-sn-glycerol 3-phosphate [periplasm]. Phosphatidate transport via ABC system (n-C18:0, periplasm), encoded by WP_063716365.1 or WP_063718697.1.
- ATP [cytosol] + H2O [cytosol] + 1,2-dioctadec-11-enoyl-sn-glycerol 3-phosphate [cytosol] -> ADP [cytosol] + H+ [cytosol] + Phosphate [cytosol] + 1,2-dioctadec-11-enoyl-sn-glycerol 3-phosphate [periplasm]. Phosphatidate transport via ABC system (n-C18:1, periplasm), encoded by WP_063716365.1 or WP_063718697.1.
- ATP [cytosol] + H2O [cytosol] + Phosphatidylethanolamine (didodecanoyl, n-C12:0) [cytosol] -> ADP [cytosol] + H+ [cytosol] + Phosphate [cytosol] + Phosphatidylethanolamine (didodecanoyl, n-C12:0) [periplasm]. Phosphatidylethanolamine transport via ABC system (n-C12:0, periplasm), encoded by WP_063716365.1 or WP_063718697.1.
- ATP [cytosol] + H2O [cytosol] + Phosphatidylethanolamine (ditetradecanoyl, n-C14:0) [cytosol] -> ADP [cytosol] + H+ [cytosol] + Phosphate [cytosol] + Phosphatidylethanolamine (ditetradecanoyl, n-C14:0) [periplasm]. Phosphatidylethanolamine transport via ABC system (n-C14:0, periplasm), encoded by WP_063716365.1 or WP_063718697.1.
- ATP [cytosol] + H2O [cytosol] + Phosphatidylethanolamine (ditetradec-7-enoyl, n-C14:1) [cytosol] -> ADP [cytosol] + H+ [cytosol] + Phosphate [cytosol] + Phosphatidylethanolamine (ditetradec-7-enoyl, n-C14:1) [periplasm]. Phosphatidylethanolamine transport via ABC system (n-C14:1, periplasm), encoded by WP_063716365.1 or WP_063718697.1.
- ATP [cytosol] + H2O [cytosol] + Phosphatidylethanolamine (dihexadecanoyl, n-C16:0) [cytosol] -> ADP [cytosol] + H+ [cytosol] + Phosphate [cytosol] + Phosphatidylethanolamine (dihexadecanoyl, n-C16:0) [periplasm]. Phosphatidylethanolamine transport via ABC system (n-C16:0, periplasm), encoded by WP_063716365.1 or WP_063718697.1.
- ATP [cytosol] + H2O [cytosol] + Phosphatidylethanolamine (dihexadec-9enoyl, n-C16:1) [cytosol] -> ADP [cytosol] + H+ [cytosol] + Phosphate [cytosol] + Phosphatidylethanolamine (dihexadec-9enoyl, n-C16:1) [periplasm]. Phosphatidylethanolamine transport via ABC system (n-C16:1, periplasm), encoded by WP_063716365.1 or WP_063718697.1.
- ATP [cytosol] + H2O [cytosol] + Phosphatidylethanolamine (dioctadecanoyl, n-C18:0) [cytosol] -> ADP [cytosol] + H+ [cytosol] + Phosphate [cytosol] + Phosphatidylethanolamine (dioctadecanoyl, n-C18:0) [periplasm]. Phosphatidylethanolamine transport via ABC system (n-C18:0, periplasm), encoded by WP_063716365.1 or WP_063718697.1.
- ATP [cytosol] + H2O [cytosol] + Phosphatidylethanolamine (dioctadec-11-enoyl, n-C18:1) [cytosol] -> ADP [cytosol] + H+ [cytosol] + Phosphate [cytosol] + Phosphatidylethanolamine (dioctadec-11-enoyl, n-C18:1) [periplasm]. Phosphatidylethanolamine transport via ABC system (n-C18:1, periplasm), encoded by WP_063716365.1 or WP_063718697.1.
- ATP [cytosol] + H2O [cytosol] + Phosphatidylglycerol (didodecanoyl, n-C12:0) [cytosol] -> ADP [cytosol] + H+ [cytosol] + Phosphate [cytosol] + Phosphatidylglycerol (didodecanoyl, n-C12:0) [periplasm]. Phosphatidylglycerol transport via ABC system (n-C12:0, periplasm), encoded by WP_063716365.1 or WP_063718697.1.
- ATP [cytosol] + H2O [cytosol] + Phosphatidylglycerol (ditetradecanoyl, n-C14:0) [cytosol] -> ADP [cytosol] + H+ [cytosol] + Phosphate [cytosol] + Phosphatidylglycerol (ditetradecanoyl, n-C14:0) [periplasm]. Phosphatidylglycerol transport via ABC system (n-C14:0, periplasm), encoded by WP_063716365.1 or WP_063718697.1.
- ATP [cytosol] + H2O [cytosol] + Phosphatidylglycerol (ditetradec-7-enoyl, n-C14:1) [cytosol] -> ADP [cytosol] + H+ [cytosol] + Phosphate [cytosol] + Phosphatidylglycerol (ditetradec-7-enoyl, n-C14:1) [periplasm]. Phosphatidylglycerol transport via ABC system (n-C14:1, periplasm), encoded by WP_063716365.1 or WP_063718697.1.
- ATP [cytosol] + H2O [cytosol] + Phosphatidylglycerol (dihexadecanoyl, n-C16:0) [cytosol] -> ADP [cytosol] + H+ [cytosol] + Phosphate [cytosol] + Phosphatidylglycerol (dihexadecanoyl, n-C16:0) [periplasm]. Phosphatidylglycerol transport via ABC system (n-C16:0, periplasm), encoded by WP_063716365.1 or WP_063718697.1.
- ATP [cytosol] + H2O [cytosol] + Phosphatidylglycerol (dihexadec-9-enoyl, n-C16:1) [cytosol] -> ADP [cytosol] + H+ [cytosol] + Phosphate [cytosol] + Phosphatidylglycerol (dihexadec-9-enoyl, n-C16:1) [periplasm]. Phosphatidylglycerol transport via ABC system (n-C16:1, periplasm), encoded by WP_063716365.1 or WP_063718697.1.
- ATP [cytosol] + H2O [cytosol] + Phosphatidylglycerol (dioctadecanoyl, n-C18:0) [cytosol] -> ADP [cytosol] + H+ [cytosol] + Phosphate [cytosol] + Phosphatidylglycerol (dioctadecanoyl, n-C18:0) [periplasm]. Phosphatidylglycerol transport via ABC system (n-C18:0, periplasm), encoded by WP_063716365.1 or WP_063718697.1.
- ATP [cytosol] + H2O [cytosol] + Phosphatidylglycerol (dioctadec-11-enoyl, n-C18:1) [cytosol] -> ADP [cytosol] + H+ [cytosol] + Phosphate [cytosol] + Phosphatidylglycerol (dioctadec-11-enoyl, n-C18:1) [periplasm]. Phosphatidylglycerol transport via ABC system (n-C18:1, periplasm), encoded by WP_063716365.1 or WP_063718697.1.
- ATP [cytosol] + H2O [cytosol] + Phosphatidylglycerophosphate (didodecanoyl, n-C12:0) [cytosol] -> ADP [cytosol] + H+ [cytosol] + Phosphate [cytosol] + Phosphatidylglycerophosphate (didodecanoyl, n-C12:0) [periplasm]. Phosphatidylglycerophosphate transport via ABC system (n-C12:0, periplasm), encoded by WP_063716365.1 or WP_063718697.1.
- ATP [cytosol] + H2O [cytosol] + Phosphatidylglycerophosphate (ditetradecanoyl, n-C14:0) [cytosol] -> ADP [cytosol] + H+ [cytosol] + Phosphate [cytosol] + Phosphatidylglycerophosphate (ditetradecanoyl, n-C14:0) [periplasm]. Phosphatidylglycerophosphate transport via ABC system (n-C14:0, periplasm), encoded by WP_063716365.1 or WP_063718697.1.
- ATP [cytosol] + H2O [cytosol] + Phosphatidylglycerophosphate (ditetradec-7-enoyl, n-C14:1) [cytosol] -> ADP [cytosol] + H+ [cytosol] + Phosphate [cytosol] + Phosphatidylglycerophosphate (ditetradec-7-enoyl, n-C14:1) [periplasm]. Phosphatidylglycerophosphate transport via ABC system (n-C14:1, periplasm), encoded by WP_063716365.1 or WP_063718697.1.
- ATP [cytosol] + H2O [cytosol] + Phosphatidylglycerophosphate (dihexadecanoyl, n-C16:0) [cytosol] -> ADP [cytosol] + H+ [cytosol] + Phosphate [cytosol] + Phosphatidylglycerophosphate (dihexadecanoyl, n-C16:0) [periplasm]. Phosphatidylglycerophosphate transport via ABC system (n-C16:0, periplasm), encoded by WP_063716365.1 or WP_063718697.1.
- ATP [cytosol] + H2O [cytosol] + Phosphatidylglycerophosphate (dihexadec-9-enoyl, n-C16:1) [cytosol] -> ADP [cytosol] + H+ [cytosol] + Phosphate [cytosol] + Phosphatidylglycerophosphate (dihexadec-9-enoyl, n-C16:1) [periplasm]. Phosphatidylglycerophosphate transport via ABC system (n-C16:1, periplasm), encoded by WP_063716365.1 or WP_063718697.1.
- ATP [cytosol] + H2O [cytosol] + Phosphatidylglycerophosphate (dioctadecanoyl, n-C18:0) [cytosol] -> ADP [cytosol] + H+ [cytosol] + Phosphate [cytosol] + Phosphatidylglycerophosphate (dioctadecanoyl, n-C18:0) [periplasm]. Phosphatidylglycerophosphate transport via ABC system (n-C18:0, periplasm), encoded by WP_063716365.1 or WP_063718697.1.
- ATP [cytosol] + H2O [cytosol] + Phosphatidylglycerophosphate (dioctadec-11-enoyl, n-C18:1) [cytosol] -> ADP [cytosol] + H+ [cytosol] + Phosphate [cytosol] + Phosphatidylglycerophosphate (dioctadec-11-enoyl, n-C18:1) [periplasm]. Phosphatidylglycerophosphate transport via ABC system (n-C18:1, periplasm), encoded by WP_063716365.1 or WP_063718697.1.
- ATP [cytosol] + H2O [cytosol] + Protoheme [cytosol] -> ADP [cytosol] + H+ [cytosol] + Phosphate [cytosol] + Protoheme [periplasm]. Protoheme transport via ABC system (periplasm) (EC 3.6.3.41), no gene assigned.
- H+ [periplasm] + L-Phenylalanine [periplasm] <-> H+ [cytosol] + L-Phenylalanine [cytosol]. L-phenylalanine reversible transport via proton symport (periplasm), no gene assigned.
- 3 Sodium [periplasm] + Phosphate [periplasm] -> 3 Sodium [cytosol] + Phosphate [cytosol]. Phosphate transport in via three Na+ symporter (periplasm), encoded by WP_063718207.1.
- H2O [cytosol] + Diphosphate [cytosol] -> 2 Phosphate [cytosol] + H+ [periplasm]. Inorganic diphosphatase (one proton translocation) (periplasm) (EC 3.6.1.1), encoded by WP_063718200.1.
- Sodium [periplasm] + Propionate (n-C3:0) [periplasm] -> Sodium [cytosol] + Propionate (n-C3:0) [cytosol]. Na+/Propionate symporter (periplasm), encoded by WP_063719063.1.
- ATP [cytosol] + H2O [cytosol] + L-Prolinylglycine [periplasm] -> ADP [cytosol] + H+ [cytosol] + Phosphate [cytosol] + L-Prolinylglycine [cytosol]. L-Prolinylglycine (Pro-Gly) transport via ABC system (periplasm), no gene assigned.
- H+ [periplasm] + L-Proline [periplasm] <-> H+ [cytosol] + L-Proline [cytosol]. L-proline reversible transport via proton symport (periplasm), no gene assigned.
- Sodium [periplasm] + L-Proline [periplasm] -> Sodium [cytosol] + L-Proline [cytosol]. Na+/Proline-L symporter (periplasm), encoded by WP_063719063.1.
- ATP [cytosol] + H2O [cytosol] + Putrescine [periplasm] -> ADP [cytosol] + H+ [cytosol] + Phosphate [cytosol] + Putrescine [cytosol]. Putrescine transport via ABC system (periplasm) (EC 3.6.3.31), encoded by WP_082901525.1.
- Spermidine [cytosol] + H+ [periplasm] -> H+ [cytosol] + Spermidine [periplasm]. Spermidine transport out via proton antiport (periplasm), encoded by WP_063718030.1.
- D-tartrate [periplasm] <-> D-tartrate [cytosol]. D Tartrate facilitated transport periplasm, no gene assigned.
- H+ [periplasm] + 4-Hydroxybenzoate [periplasm] <-> 4-Hydroxybenzoate [cytosol] + H+ [cytosol]. UHBZ1t LPAREN pp RPAREN, no gene assigned.
- ATP [cytosol] + H2O [cytosol] + L-Valine [periplasm] -> ADP [cytosol] + H+ [cytosol] + Phosphate [cytosol] + L-Valine [cytosol]. L-valine transport via ABC system (periplasm), encoded by WP_063719508.1 and WP_063719509.1 and WP_063719510.1 and WP_063719511.1 and WP_063719515.1.
- H+ [periplasm] + Arsenate [periplasm] <-> Arsenate [cytosol] + H+ [cytosol]. Arsenate reversible transport via symport (periplasm), no gene assigned.
- Arsenate [cytosol] + Sodium [periplasm] -> Sodium [cytosol] + Arsenate [periplasm]. Arsenate transporter via sodium antiport (periplasm), encoded by WP_063714587.1.
- H+ [periplasm] + D Arabinose [periplasm] -> H+ [cytosol] + D Arabinose [cytosol]. D-arabinose transport via proton symport (periplasm), encoded by WP_063719151.1.
- H+ [periplasm] + D Arabinose [cytosol] -> H+ [cytosol] + D Arabinose [periplasm]. D-arabinose transport via proton antiport (periplasm), encoded by WP_063718220.1.
- ATP [cytosol] + H2O [cytosol] + L-Threonine [periplasm] -> ADP [cytosol] + H+ [cytosol] + Phosphate [cytosol] + L-Threonine [cytosol]. L-threonine transport via ABC system (periplasm), no gene assigned.
- L-Threonine [cytosol] + H+ [periplasm] -> H+ [cytosol] + L-Threonine [periplasm]. L-threonine efflux transport via proton antiport (periplasm), encoded by WP_063718501.1.

Genes: WP_063717135.1, WP_063714994.1, WP_063719558.1, WP_063714587.1, WP_063719104.1, WP_039723728.1, WP_063716635.1, WP_063717472.1, WP_063719151.1, WP_063718220.1, WP_063716815.1, WP_063717939.1, WP_063714773.1, WP_063714977.1, WP_063716701.1, WP_063717648.1, WP_063718031.1, WP_063719508.1, WP_063719509.1, WP_063719510.1, WP_063719511.1, WP_063719515.1, WP_063716365.1, WP_063718697.1, WP_063715659.1, WP_063715955.1, WP_063718207.1, WP_063718200.1, WP_063719063.1, WP_082901525.1, WP_063718030.1, WP_063718501.1